AGORA2 Proteus vulgaris CSUR P1867: genome-scale metabolic model of Proteus vulgaris CSUR P1867 (version 2.01)
AGORA2 reconstructs the metabolism of human-associated microbes: drafts from KBase/ModelSEED refined with the DEMETER pipeline (Heinken et al. 2023, PMID 36658342).

The model has 1478 reactions, 1274 metabolites and 706 genes. Metabolites by compartment: cytoplasm 998, extracellular 138, periplasm 138.
Reactions are grouped by the subsystem they have in other AGORA2 strains.

Subsystems (reactions, genes):
- Transport, periplasmatic: 293, 0
- Glycerophospholipid metabolism: 184, 34
- Exchange/demand reaction: 147, 106
- Fatty acid synthesis: 119, 11
- Nucleotide interconversion: 63, 38
- Cell wall biosynthesis: 32, 17
- Lipopolysaccharide biosynthesis: 30, 21
- Glycolysis/gluconeogenesis: 27, 29
- Valine, leucine, and isoleucine metabolism: 25, 21
- Glycine, serine, alanine, and threonine metabolism: 25, 26
- Pentose phosphate pathway: 25, 27
- Folate metabolism: 23, 20
- Pyrimidine synthesis: 23, 19
- Ubiquinone and other terpenoid-quinone biosynthesis: 22, 14
- Citric acid cycle: 21, 21
- Arginine and proline metabolism: 21, 28
- Methionine and cysteine metabolism: 21, 20
- Pyruvate metabolism: 21, 31
- Peptide metabolism: 18, 7
- Respiration: 18, 21
- Terpenoid backbone biosynthesis: 15, 9
- NAD metabolism: 14, 12
- Vitamin B6 metabolism: 13, 9
- Aminosugar metabolism: 13, 13
- Purine synthesis: 13, 14
- Vitamin B2 metabolism: 12, 13
- Pyrimidine catabolism: 12, 8
- Purine catabolism: 11, 9
- Vitamin B12 metabolism: 11, 4
- CoA synthesis: 11, 10
- Histidine metabolism: 11, 9
- Starch and sucrose metabolism: 11, 5
- Tryptophan metabolism: 10, 9
- Fatty acid oxidation: 10, 6
- Phenylalanine metabolism: 10, 14
- Alanine and aspartate metabolism: 9, 12
- Glutamate metabolism: 9, 11
- Heme synthesis: 9, 8
- Lysine metabolism: 9, 8
- Thiamine metabolism: 8, 8
- Glutathione metabolism: 7, 11
- Urea cycle: 6, 8
- Glyoxylate and dicarboxylate metabolism: 6, 10
- Galactose metabolism: 6, 5
- Propanoate metabolism: 5, 9
- Biotin metabolism: 5, 8
- Sulfur metabolism: 5, 7
- Unassigned: 5, 5
- Butanoate metabolism: 4, 6
- Beta-alanine metabolism: 4, 2
- Nucleotide salvage pathway: 4, 4
- Cholesterol metabolism: 4, 3
- Pentose and glucuronate interconversions: 3, 3
- Fructose and mannose metabolism: 3, 3
- Inositol phosphate metabolism: 3, 1
- Tyrosine metabolism: 3, 6
- ROS detoxification: 3, 5
- Others: 2, 2
- Nucleotide sugar metabolism: 2, 2
- tRNA Charging: 2, 2
- Drug metabolism: 2, 0
- Nitrogen metabolism: 2, 1
- Plant polysaccharide degradation: 2, 3
- Benzoate degradation: 1, 1
- Carbon fixation pathways in prokaryotes: 1, 2
- Aminobenzoate degradation: 1, 4
- Tetrahydrobiopterin metabolism: 1, 1
- Miscellaneous: 1, 1
- Squalene and cholesterol synthesis: 1, 1
- Aminophosphonate metabolism: 1, 1
- Oxidative phosphorylation: 1, 1
- Lipoate metabolism: 1, 2
- Selenoamino acid metabolism: 1, 1
- Reactions with no subsystem: 1, 0